One subsystem of Path2Models BMID000000142517, a genome-scale metabolic model of Gorilla gorilla gorilla: 41 reactions and 71 genes.
The model assigns no subsystems; reactions are grouped by the KEGG pathway of their KEGG reaction, so a group may be only a fragment of its pathway. Arrows are two-way because the pipeline did not curate directions.

- D-fructofuranose 1,6-bisphosphate(4-) <=> D-glyceraldehyde 3-phosphate + glycerone phosphate in the intracellular. D-fructose-1,6-bisphosphate D-glyceraldehyde-3-phosphate-lyase (glycerone-phosphate-forming) (EC 4.1.2.13), encoded by ALDOA or ALDOC or ALDOB. KEGG R01068, R01070.
- H(+) + NADH(2-) + 3-phosphonato-D-glyceroyl phosphate(4-) <=> D-glyceraldehyde 3-phosphate + NAD(+) + phosphate in the intracellular. D-glyceraldehyde-3-phosphate:NAD+ oxidoreductase (phosphorylating) (EC 1.2.1.12, 1.2.1.13, 1.2.1.59), encoded by GAPDHS or GAPDH. KEGG R01061.
- glycerone phosphate <=> D-glyceraldehyde 3-phosphate in the intracellular. D-glyceraldehyde-3-phosphate aldose-ketose-isomerase (EC 5.3.1.1), encoded by LOC101144146. KEGG R01015.
- H(+) + 3-phosphonato-D-glyceroyl phosphate(4-) + NADPH <=> NADP(+) + D-glyceraldehyde 3-phosphate + phosphate in the intracellular. D-glyceraldehyde-3-phosphate:NADP+ oxidoreductase (phosphorylating) (EC 1.2.1.13, 1.2.1.59), encoded by GAPDHS or GAPDH. KEGG R01063.
- H2O + NADP(+) + acetaldehyde <=> 2 H(+) + acetate + NADPH in the intracellular. Acetaldehyde:NADP+ oxidoreductase (EC 1.2.1.3, 1.2.1.4, 1.2.1.5), encoded by ALDH3A1 or ALDH1A3 or LOC101147407 or ALDH3A2 or ALDH1B1 or ALDH7A1 or ALDH2 or ALDH9A1. KEGG R00711.
- H2O + acetaldehyde + NAD(+) <=> 2 H(+) + NADH(2-) + acetate in the intracellular. Acetaldehyde:NAD+ oxidoreductase (EC 1.17.1.4, 1.2.1.18, 1.2.1.19, 1.2.1.21, 1.2.1.22, 1.2.1.24, 1.2.1.28, 1.2.1.3, 1.2.1.31, 1.2.1.32, 1.2.1.36, 1.2.1.39, 1.2.1.41, 1.2.1.46, 1.2.1.47, 1.2.1.48, 1.2.1.5, 1.2.1.69, 1.2.1.8, 1.5.1.12), encoded by ALDH3A2 or ALDH1B1 or ALDH7A1 or ALDH2 or ALDH9A1 or ALDH3A1 or ALDH1A3 or LOC101147407. KEGG R00710.
- diphosphate(3-) + AMP + acetyl-CoA(4-) <=> CoA + acetate + ATP in the intracellular. Acetate:CoA ligase (AMP-forming) (EC 6.2.1.1), encoded by ACSS1 or ACSS2. KEGG R00235.
- CoA + acetate + ATP <=> acetyl-CoA(4-) + ADP + phosphate in the intracellular. Acetate:CoA ligase (ADP-forming) (EC 6.2.1.13), encoded by ACSS1 or ACSS2. KEGG R00229.
- dihydrolipoylprotein + acetyl-CoA(4-) <=> CoA + [Dihydrolipoyllysine-residue acetyltransferase] S-acetyldihydrolipoyllysine in the intracellular. acetyl-CoA:enzyme N6-(dihydrolipoyl)lysine S-acetyltransferase (EC 2.3.1.12), encoded by DLAT. KEGG R02569.
- H(+) + [Dihydrolipoyllysine-residue acetyltransferase] S-acetyldihydrolipoyllysine + Thiamine diphosphate <=> 2-Hydroxyethyl-ThPP + Enzyme N6-(lipoyl)lysine in the intracellular. R03270 (EC 1.2.4.1), encoded by PDHA2 or PDHB. KEGG R03270.
- H(+) + H(+) + pyruvate + Thiamine diphosphate <=> CO(2) + 2-Hydroxyethyl-ThPP in the intracellular. pyruvate:thiamin diphosphate acetaldehydetransferase (decarboxylating) (EC 1.2.4.1, 2.2.1.6, 4.1.1.1), encoded by PDHA2 or PDHB. KEGG R00014.
- H(+) + oxaloacetate + GTP <=> CO(2) + GDP(2-) + phosphoenolpyruvate in the intracellular. GTP:oxaloacetate carboxy-lyase (adding GTP;phosphoenolpyruvate-forming) (EC 4.1.1.32), encoded by PCK1 or 101146244. KEGG R00431.
- H(+) + CO(2) + phosphoenolpyruvate + IDP <=> ITP(3-) + oxaloacetate in the intracellular. ITP:oxaloacetate carboxy-lyase (adding ITP; phosphoenolpyruvate-forming) (EC 4.1.1.32, 4.1.1.49), encoded by PCK1 or 101146244. KEGG R00726.
- CO(2) + ADP + phosphoenolpyruvate <=> ATP + oxaloacetate in the intracellular. ATP:oxaloacetate carboxy-lyase (transphosphorylating;phosphoenolpyruvate-forming) (EC 4.1.1.49), encoded by PCK1 or 101146244. KEGG R00341.
- H(+) + CO(2) + reduced ferredoxin + acetyl-CoA(4-) <=> CoA + oxidized ferredoxin + pyruvate in the intracellular. pyruvate:ferredoxin 2-oxidoreductase (CoA-acetylating) (EC 1.2.7.-, 1.2.7.1), encoded by PDHA2 or DLD or PDHB or DLAT or PDHX. KEGG R01196.
- H(+) + NADH(2-) + pyruvate <=> (S)-lactate + NAD(+) in the intracellular. (S)-Lactate:NAD+ oxidoreductase (EC 1.1.1.27), encoded by LDHB or LDHA or LDHC or LDHAL6B or LDHAL6A. KEGG R00703.
- H(+) + NADH(2-) + acetaldehyde <=> ethanol + NAD(+) in the intracellular. ethanol:NAD+ oxidoreductase (EC 1.1.1.1, 1.1.1.6, 1.1.1.71, 1.1.1.78), encoded by ADH5 or ADH6 or ADH4 or LOC101136823 or LOC101142845 or ADH7 or AKR1A1. KEGG R00754.
- H(+) + NADPH + acetaldehyde <=> ethanol + NADP(+) in the intracellular. Ethanol:NADP+ oxidoreductase (EC 1.1.1.1, 1.1.1.184, 1.1.1.191, 1.1.1.2, 1.1.1.21, 1.1.1.215, 1.1.1.263, 1.1.1.265, 1.1.1.283, 1.1.1.71, 1.1.1.72, 1.1.1.79, 1.1.1.91), encoded by AKR1A1 or ADH5 or ADH6 or ADH4 or LOC101136823 or LOC101142845 or ADH7. KEGG R00746.
- 2 H(+) + 2 ferrocytochrome c + acetaldehyde <=> 2 ferricytochrome c + ethanol in the intracellular. ethanol:cytochrome c oxidoreductase (EC 1.1.2.8), encoded by AKR1A1 or ADH5 or ADH6 or ADH4 or LOC101136823 or LOC101142845 or ADH7. KEGG R05198.
- 2 H(+) + 2 a reduced cytochrome cL + acetaldehyde <=> ethanol + 2 Cytochrome cL in the intracellular. ethanol:cytochrome c oxidoreductase (EC 1.1.2.7), encoded by AKR1A1 or ADH5 or ADH6 or ADH4 or LOC101136823 or LOC101142845 or ADH7. KEGG R09127.
- H(+) + NADH(2-) + Enzyme N6-(lipoyl)lysine <=> dihydrolipoylprotein + NAD(+) in the intracellular. enzyme N6-(dihydrolipoyl)lysine:NAD+ oxidoreductase (EC 1.8.1.4), encoded by DLD or DLST or OGDHL or OGDH. KEGG R07618.
- pyruvate + ATP <=> H(+) + ADP + phosphoenolpyruvate in the intracellular. ATP:pyruvate 2-O-phosphotransferase (EC 2.7.1.40), encoded by PKLR or PKM or NME6 or NME1 or NME5 or NME3 or NME7. KEGG R00200.
- H2O + phosphoenolpyruvate <=> 2-phospho-D-glycerate in the intracellular. 2-phospho-D-glycerate hydro-lyase (phosphoenolpyruvate-forming) (EC 4.2.1.11), encoded by ENO2 or ENO1 or ENO3. KEGG R00658.
- 3-phospho-D-glycerate <=> 2-phospho-D-glycerate in the intracellular. 2-Phospho-D-glycerate 2,3-phosphomutase (EC 5.4.2.1, 5.4.2.4), encoded by LOC101133347 or 101135908 or PGAM4 or BPGM or PGAM1. KEGG R01518.
- H(+) + D-fructofuranose 1,6-bisphosphate(4-) + ADP <=> ATP + beta-D-fructofuranose 6-phosphate(2-) in the intracellular. ATP:D-fructose-6-phosphate 1-phosphotransferase (EC 2.7.1.11), encoded by PFKL or PFKM or FBP2 or FBP1. KEGG R00756, R04779.
- H2O + D-fructofuranose 1,6-bisphosphate(4-) <=> beta-D-fructofuranose 6-phosphate(2-) + phosphate in the intracellular. D-Fructose-1,6-bisphosphate 1-phosphohydrolase (EC 3.1.3.11), encoded by FBP2 or FBP1 or PFKL or PFKM. KEGG R00762, R04780.
- beta-D-fructofuranose 6-phosphate(2-) <=> alpha-D-glucose 6-phosphate(2-) in the intracellular. alpha-D-Glucose 6-phosphate ketol-isomerase (EC 5.3.1.9), encoded by GPI. KEGG R02740.
- alpha-D-glucose 6-phosphate(2-) <=> alpha-D-glucose 1-phosphate(2-) in the intracellular. alpha-D-Glucose 1-phosphate 1,6-phosphomutase (EC 5.4.2.10, 5.4.2.2, 5.4.2.5, 5.4.2.6, 5.4.2.8), encoded by PGM1 or PGM2. KEGG R00959.
- alpha-D-glucose 6-phosphate(2-) <=> beta-D-glucose 6-phosphate(2-) in the intracellular. alpha-D-Glucose 6-phosphate ketol-isomerase (EC 5.1.3.15, 5.3.1.9), encoded by GPI. KEGG R02739.
- beta-D-fructofuranose 6-phosphate(2-) <=> beta-D-glucose 6-phosphate(2-) in the intracellular. D-glucose-6-phosphate aldose-ketose-isomerase (EC 5.3.1.9), encoded by GPI. KEGG R00771, R03321.
- H(+) + beta-D-glucose 6-phosphate(2-) + ADP <=> beta-D-glucose + ATP in the intracellular. ATP:beta-D-glucose 6-phosphotransferase (EC 2.7.1.1, 2.7.1.2), encoded by HK2 or HKDC1 or HK1 or HK3 or GCK. KEGG R01600.
- beta-D-glucose <=> alpha-D-glucose in the intracellular. D-glucose 1-epimerase (EC 5.1.3.3), encoded by GALM. KEGG R01602.
- H(+) + alpha-D-glucose 6-phosphate(2-) + ADP <=> ATP + alpha-D-glucose in the intracellular. ATP:alpha-D-glucose 6-phosphotransferase (EC 2.7.1.1, 2.7.1.2), encoded by GCK or HK2 or HKDC1 or HK1 or HK3 or G6PC2 or ADPGK or G6PC1. KEGG R01786.
- H2O + alpha-D-glucose 6-phosphate(2-) <=> phosphate + alpha-D-glucose in the intracellular. alpha-D-Glucose 6-phosphate phosphohydrolase (EC 3.1.3.9), encoded by G6PC2 or G6PC1 or HK2 or HKDC1 or HK1 or GCK or ADPGK or HK3. KEGG R01788.
- H(+) + AMP + alpha-D-glucose 6-phosphate(2-) <=> ADP + alpha-D-glucose in the intracellular. ADP:D-glucose 6-phosphotransferase (EC 2.7.1.147), encoded by ADPGK or HK2 or G6PC2 or HKDC1 or HK1 or GCK or G6PC1 or HK3. KEGG R09085.
- an oligophosphate + alpha-D-glucose <=> an oligophosphate + alpha-D-glucose 6-phosphate(2-) in the intracellular. Polyphosphate:D-glucose 6-phosphotransferase (EC 2.7.1.63), encoded by HK2 or G6PC2 or HKDC1 or HK1 or GCK or ADPGK or G6PC1 or HK3. KEGG R02189.
- H(+) + AMP + beta-D-glucose 6-phosphate(2-) <=> beta-D-glucose + ADP in the intracellular. ADP:D-glucose 6-phosphotransferase (EC 2.7.1.147), encoded by ADPGK. KEGG R09086.
- H(+) + AMP + D-fructofuranose 1,6-bisphosphate(4-) <=> ADP + beta-D-fructofuranose 6-phosphate(2-) in the intracellular. ADP:D-fructose-6-phosphate 1-phosphotransferase (EC 2.7.1.146), encoded by PFKL or FBP2 or PFKM or FBP1. KEGG R05805, R09084.
- H2O + 2,3-bisphosphonato-D-glycerate(5-) <=> 3-phospho-D-glycerate + phosphate in the intracellular. 2,3-bisphospho-D-glycerate 2-phosphohydrolase (EC 3.1.3.13, 5.4.2.4), encoded by BPGM. KEGG R01516.
- 3-phosphonato-D-glyceroyl phosphate(4-) + ADP <=> 3-phospho-D-glycerate + ATP in the intracellular. ATP:3-phospho-D-glycerate 1-phosphotransferase (EC 2.7.2.3), encoded by PGK2 or PGK1. KEGG R01512.
- H(+) + 2,3-bisphosphonato-D-glycerate(5-) <=> 3-phosphonato-D-glyceroyl phosphate(4-) in the intracellular. 3-phospho-D-glycerate 1,2-phosphomutase (EC 5.4.2.1, 5.4.2.4), encoded by BPGM. KEGG R01662.

Subsystem: Glycolysis / Gluconeogenesis